Selenocompound metabolism - Sturnus vulgaris (common starling)
KEGG pathway svg00450
Organism: Sturnus vulgaris (common starling) (Eukaryotes > Animals > Birds > Passeriformes)
The steps and any description are KEGG's general ones. This genome's genes are matched to them by orthology.
Class: Metabolism > Metabolism of other amino acids

[Reactions]
  L-Selenocysteine => L-Alanine + Hydrogen selenide. L-Selenocysteine + Reduced acceptor <=> Hydrogen selenide + L-Alanine + Acceptor (R03599, EC 4.4.1.16). Catalysed by selenocysteine lyase: SCLY (106849701).
  Hydrogen selenide => Selenophosphoric acid. ATP + Hydrogen selenide + H2O <=> AMP + Selenophosphoric acid + Orthophosphate (R03595, EC 2.7.9.3). Catalysed by selenide, water dikinase: SEPHS1 (106857191), 106863982.
  O-Phosphoseryl-tRNA(Sec) + Selenophosphoric acid => L-Selenocysteinyl-tRNA(Sec). O-Phosphoseryl-tRNA(Sec) + Selenophosphoric acid + H2O <=> L-Selenocysteinyl-tRNA(Sec) + 2 Orthophosphate (R08224, EC 2.9.1.2). Catalysed by O-phospho-L-seryl-tRNASec:L-selenocysteinyl-tRNA synthase: SEPSECS (106862472).
  Selenate => Adenylyl selenate. ATP + Selenate <=> Diphosphate + Adenylyl selenate (R04929, EC 2.7.7.4). Catalysed by 3'-phosphoadenosine 5'-phosphosulfate synthase: PAPSS1 (106854412), PAPSS2 (106856710).
  Se-Methyl-L-selenocysteine => Methaneselenol. Se-Methyl-L-selenocysteine + H2O <=> Pyruvate + Ammonia + Methaneselenol (R09366, EC 4.4.1.1, 4.4.1.13). Catalysed by kynurenine---oxoglutarate transaminase / cysteine-S-conjugate beta-lyase / glutamine---phenylpyruvate transaminase: KYAT1 (106851333), KYAT3 (106857705); cystathionine gamma-lyase: 106862558.
  Se-Methyl-L-selenocysteine => Methylselenopyruvate. Se-Methyl-L-selenocysteine + 4-Methylthio-2-oxobutanoic acid <=> Methylselenopyruvate + L-Methionine (R09373, EC 2.6.1.-). Catalysed by kynurenine---oxoglutarate transaminase / cysteine-S-conjugate beta-lyase / glutamine---phenylpyruvate transaminase: KYAT1, KYAT3.
  L-Selenocystathionine => Selenohomocysteine. L-Selenocystathionine + H2O <=> Selenohomocysteine + Ammonia + Pyruvate (R04941, EC 4.4.1.13). Catalysed by kynurenine---oxoglutarate transaminase / cysteine-S-conjugate beta-lyase / glutamine---phenylpyruvate transaminase: KYAT1, KYAT3.
  Selenohomocysteine => L-Selenomethionine. Selenohomocysteine + 5-Methyltetrahydropteroyltri-L-glutamate <=> L-Selenomethionine + Tetrahydropteroyltri-L-glutamate (R09365, EC 2.1.1.13). Catalysed by 5-methyltetrahydrofolate--homocysteine methyltransferase: MTR (106852150).
  L-Selenomethionine => Methaneselenol. L-Selenomethionine + H2O <=> Methaneselenol + Ammonia + 2-Oxobutanoate (R04770, EC 4.4.1.1). Catalysed by cystathionine gamma-lyase: 106862558.
  L-Selenomethionine => Selenomethionyl-tRNA(Met). ATP + L-Selenomethionine + tRNA(Met) <=> AMP + Diphosphate + Selenomethionyl-tRNA(Met) (R04773, EC 6.1.1.10). Catalysed by methionyl-tRNA synthetase: MARS2 (106862160), MARS1 (106862639).
  Selenite => Hydrogen selenide. Hydrogen selenide + 3 NADP+ + 3 H2O <=> Selenite + 3 NADPH + 5 H+ (R03596, EC 1.8.1.9). Catalysed by thioredoxin reductase (NADPH): TXNRD3 (106850582), TXNRD1 (106853659), TXNRD2 (106864840).
  L-Seryl-tRNA(Sec) => O-Phosphoseryl-tRNA(Sec). L-Seryl-tRNA(Sec) + ATP <=> O-Phosphoseryl-tRNA(Sec) + ADP (R08223, EC 2.7.1.164). Catalysed by O-phosphoseryl-tRNA(Sec) kinase: PSTK (106855151).
  Methylselenic acid => Methaneselenol. 2 NADPH + 2 H+ + Methylselenic acid <=> 2 NADP+ + 2 H2O + Methaneselenol (R09372, EC 1.8.1.9). Catalysed by thioredoxin reductase (NADPH): TXNRD3, TXNRD1, TXNRD2.
